Organism: Colwellia chukchiensis. Proteins placed by automatic annotation (unreviewed entries).

Sub-pathway: glycolate from 2-phosphoglycolate
Step 1 of 1: phosphoglycolate phosphatase (EC 3.1.3.18). Genes: SAMN05216262_11757 (A0A1H7S7L0)
  2-phosphoglycolate + H2O = glycolate + phosphate [RHEA:14369]

Pathway: glycolate biosynthesis (organic acid metabolism) in Colwellia chukchiensis.
